2795733.3 (emmamglass/ProbioticsAndWomensHealth), a genome-scale metabolic model of Qaidamihabitans albus: subsystems with one or two reactions
The model file names no subsystems; reactions are grouped by the subsystem or pathway that their identifiers have in BiGG, VMH, KEGG or MetaCyc, so a group may be only a fragment of its pathway.
Gene identifiers with a prefix, such as cai:Caci_8176, appear to be sequence matches in KEGG and can belong to other species.

- GDP-mannose + Dolichyl phosphate + H+ <-> Dolichyl phosphate D-mannose + GDP in the cytosol. GDPmannose:dolichyl-phosphate O-beta-D-mannosyltransferase (EC 2.4.1.83), encoded by cai:Caci_8176 or aer:AERYTH_06220 or paut:Pdca_33980 or sacc:EYD13_11860 or mba:Mbar_A1132 or rsu:NHU_04532.
Subsystem: N-Glycan biosynthesis

- Benzoyl acetyl-CoA + CoA <-> Benzoyl-CoA + Acetyl-CoA in the cytosol. R05506 (EC 2.3.1.-, 2.3.1.16), encoded by bbh:BN112_2364 or aja:AJAP_33145 or amyy:YIM_31060 or nad:NCTC11293_03554 or nfa:NFA_35170 or amq:AMETH_1177.
Subsystem: Ethylbenzene degradation

- 3-Hydroxybutanoyl-CoA <-> H2O + Crotonyl-CoA in the cytosol. Atech2 (EC 4.2.1.119, 4.2.1.17, 4.2.1.55), encoded by amd:AMED_0542 or cphy:B5808_19115 or aja:AJAP_26220 or paut:Pdca_02640 or amyy:YIM_47065 or nov:TQ38_024300 or kal:KALB_3200 or llu:AKJ09_09655 or aori:SD37_13545 or mcht:MCHIJ_42380 or aoi:AORI_2535 or dex:HWD60_13890 or gor:KTR9_3997 or aab:A4R43_11285 or amq:AMETH_2618.
Subsystem: unsaturated, even numbered fatty acid beta-oxidation

- 3-Dimethylallyl-4-hydroxyphenylpyruvate + O2 -> 3-Dimethylallyl-4-hydroxymandelic acid + CO2 in the cytosol. rxn04579 (EC 1.13.11.83), encoded by ag:AAF67511.
- O2 + 3-Dimethylallyl-4-hydroxymandelic acid -> 3-Dimethylallyl-4-hydroxybenzoate + H2O + CO2 in the cytosol. rxn07160 (EC 1.13.12.23), encoded by ag:AAF67511.
Subsystem: Novobiocin biosynthesis

- NAD + CoA + Pyruvate <-> NADH + CO2 + Acetyl-CoA in the cytosol. Pyruvate Dehydrogenase (EC 1.2.1.-, 1.2.1.M10, 1.2.4.1), encoded by lic:LIC_11803 or ppd:Ppro_1027 or gob:Gobs_2965 or sacc:EYD13_07850 or cthm:CFE_2278 or pmad:BAY61_31195 or thef:E1B22_11865 or amyy:YIM_47240 or pmad:BAY61_07460 or nsr:NS506_03143 or aak:AA2016_5921 or nag:AArcMg_1569 or aab:A4R43_41765 or amq:AMETH_5177 or keb:GXN75_02800 or pmad:BAY61_08135 or pmad:BAY61_07555 or tki:TKV_c19870 or pmad:BAY61_31185 or sen:SACE_2407 or sen:SACE_2405.
Subsystem: pyruvate fermentation to acetate and lactate I

- 2-Oxoglutarate + NAD + CoA <-> NADH + CO2 + Succinyl-CoA in the cytosol. 2-Oxoglutarate dehydrogenase complex (EC 1.2.1.M9, 1.2.4.2, 1.8.1.4), encoded by lic:LIC_11803 or gob:Gobs_2965 or gob:Gobs_4170 or cthm:CFE_2278 or thef:E1B22_11865 or pmad:BAY61_07460 or nsr:NS506_03143 or pmad:BAY61_07455 or keb:GXN75_02800 or pmad:BAY61_08135 or tki:TKV_c19870.
Subsystem: superpathway of cytosolic glycolysis (plants), pyruvate dehydrogenase and TCA cycle

- Glycerone + Phosphoenolpyruvate -> Glycerone-phosphate + Pyruvate in the cytosol. Phosphoenolpyruvate:glycerone phosphotransferase (EC 2.7.1.121), encoded by pmad:BAY61_25345 or cug:C1N91_08300 or parr:EOJ32_14045 or pmad:BAY61_25350 or actt:DDD63_08165 or pmad:BAY61_25355 or sace:GIY23_17985 or rhr:CKA34_20025.
Subsystem: glycerol degradation V

- GM2 + H2O <-> N-Acetyl-beta-D-galactosamine + GM3 in the cytosol. N-Acetyl-D-galactosaminyl-(N-acetylneuraminyl)-D-galactosyl-D- glucosylceramide N-acetylhexosaminohydrolase (EC 3.2.1.52), encoded by pmad:BAY61_27120 or amyc:CU254_22595.
Subsystem: Glycosphingolipid biosynthesis - ganglio series

- ATP + CoA + Propionate -> PPi + AMP + H+ + Propionyl-CoA in the cytosol. Propionate--Coa Ligase (EC 6.2.1.1, 6.2.1.17), encoded by tos:Theos_1269 or tsc:TSC_c07440 or aab:A4R43_27085 or ali:AZOLI_p10191 or sacc:EYD13_19960 or kal:KALB_314 or paut:Pdca_49030 or msv:Mesil_1587 or amq:AMETH_2995 or pmad:BAY61_27115 or sacc:EYD13_07860 or hyb:Q5W_03760 or rch:RUM_09930.
Subsystem: beta-alanine biosynthesis II

- beta-D-Glucosyl-2-coumarinate + H2O <-> beta-D-Glucose + 2-Coumarinate in the cytosol. Beta-D-Glucosyl-2-Coumarinate Glucohydrolase (EC 3.2.1.21), encoded by aab:A4R43_40510 or lxy:O159_27230 or scl:sce6897 or noa:BKM31_32915 or cai:Caci_3845 or pmad:BAY61_17360 or amyy:YIM_00390 or psei:GCE65_08370 or fre:Franean1_3292 or now:GBF35_11770 or msm:MSMEG_5144 or mfol:DXT68_14260.
- 5-Hydroxyferuloyl-CoA + S-Adenosyl-L-methionine <-> Sinapoyl-CoA + S-Adenosyl-homocysteine + H+ in the cytosol. S-Adenosyl-L-Methionine:Caffeoyl-Coa 3-O-Methyltransferase (EC 2.1.1.104), encoded by rca:Rcas_1933 or mhd:Marky_1547.
Subsystem: Phenylpropanoid biosynthesis

- Pyridoxamine phosphate + dTDP 1-ester with (6R)-5,6-dihydro-4-hydroxy-6-methyl-5-oxo-2H-pyran <-> Pyridoxal phosphate + dTDP-3-amino-2,3,6-trideoxy-D-threo-hexopyranos-4-ulose in the cytosol. rxn04480, encoded by srn:A4G23_02284.
- dTDP-3-amino-2,3,6-trideoxy-C-methyl-D-erythro-hexopyranos-4-ulose <-> dTDP-L-4-oxovancosamine in the cytosol. rxn04477, encoded by amq:AMETH_5764.
Subsystem: Biosynthesis of vancomycin group antibiotics

- 4'-Hydroxyacetophenone + NADPH + O2 -> 4-Hydroxyphenylacetate + H2O + NADP in the cytosol. 4-Hydroxyacetophenone Monooxygenase (EC 1.14.13.84), encoded by rha:RHA1_ro05396 or myn:MyAD_03140.
Subsystem: Bisphenol degradation

- (1S,2R,3R,4S,5S,6R)-2,3,4,5,6-pentahydroxycyclohexyl 2-{[N-acetyl-S-(hydroxymethyl)-L-cysteinyl]amino}-2-deoxy-alpha-D-glucopyranoside + NAD <-> S-Formylmycothiol + NADH + H+ in the cytosol. S-(Hydroxymethyl)Mycothiol:Nad+ Oxidoreductase (EC 1.1.1.306), encoded by bfa:Bfae_21860 or pmad:BAY61_27700.
Subsystem: methanol oxidation to carbon dioxide

- 3-Ketolactose + H2O <-> 3-Keto-beta-D-galactose + beta-D-Glucose in the cytosol. 3-Ketolactose Hydrolase (EC 3.2.1.23), encoded by ttj:TTHB032 or agy:ATC03_04775 or vbh:CMV30_05015 or nao:Y958_30200.
Subsystem: lactose degradation II

- Plasmenylethanolamine + H2O <-> 1-Alkenyl-2-acylglycerol + H+ + Phosphoethanolamine in the cytosol. Plasmenylethanolamine ethanolamine phosphohydrolase (EC 3.1.4.3), encoded by amq:AMETH_4401.
- H2O + Plasmenylethanolamine <-> 2-Acyl-1-(1-alkenyl)-sn-glycero-3-phosphate + H+ + Aminoethanol in the cytosol. R07385 (EC 3.1.4.4), encoded by bgf:BC1003_3660 or dex:HWD60_04795.
Subsystem: Ether lipid metabolism

- N6,N6,O-Trimethylpuromycin-5'-phosphate + Acetyl-CoA -> N-Acetyl-N6,N6,O-tridemethylpuromycin-5'-phosphate + CoA + H+ in the cytosol. rxn03942 (EC 2.3.-.-), encoded by ag:AAA64928.
- N-Acetylpuromycin + H2O <-> Puromycin + Acetate in the cytosol. R05677, encoded by ag:CAA63158.
Subsystem: Puromycin biosynthesis

- Glu-tRNA(Gln) + H2O + ATP + L-Glutamine <-> Gln-tRNA(Gln) + ADP + Phosphate + L-Glutamate + H+ in the cytosol. Glu-Trna(Gln):L-Glutamine Amido-Ligase(Adp-Forming) (EC 6.3.5.7), encoded by aja:AJAP_00350 or pmad:BAY61_25700 or amd:AMED_1673 or pmad:BAY61_06280 or amyb:BKN51_24770.
- Asn-tRNA(Asn) + ADP + Phosphate + L-Glutamate + 2 H+ <-> Asp-tRNA(Asn) + H2O + ATP + L-Glutamine in the cytosol. Asp-tRNA(Asn):L-glutamine amido-ligase (ADP-forming) (EC 6.3.5.6), encoded by aja:AJAP_00350 or pmad:BAY61_25700 or amd:AMED_1673 or pmad:BAY61_06280 or amyb:BKN51_24770.
Subsystem: Aminoacyl-tRNA biosynthesis

- H+ + H2CO3 <-> H2O + CO2 in the cytosol. Carbonic acid hydro-lyase (EC 4.2.1.1), encoded by pmad:BAY61_07985 or mrm:A7982_13556 or amyb:BKN51_30755 or azq:G3580_02265 or thu:AC731_016760.
Subsystem: cyanate degradation

- Geranylgeranyl diphosphate -> (2E)-3-methyl-5-[(1R,2R,4aS,8aS)-1,2,4a,5-tetramethyl-1,2,3,4,4a,7,8,8a-octahydronaphthalen-1-yl]pent-2-en-1-yl diphosphate in the cytosol. Terpentedienyl-Diphosphate Lyase (Decyclizing) (EC 5.5.1.15), encoded by ag:BAB39206.
Subsystem: terpentecin biosynthesis

- Molybdopterin + ATP <-> 5'-O-{[({[(5aR,8R,9aR)-2-amino-4-oxo-6-sulfanyl-7-sulfido-3,5,5a,8,9a,10-hexahydro-4H-pyrano[3,2-g]pteridin-8-yl]methoxy}phosphinato)oxy]phosphinato}adenosine + PPi in the cytosol. ATP:molybdopterin adenylyltransferase (EC 2.7.7.75), encoded by toc:Toce_0276 or rpne:NCTC8284_03738.
- Molybdate + 5'-O-{[({[(5aR,8R,9aR)-2-amino-4-oxo-6-sulfanyl-7-sulfido-3,5,5a,8,9a,10-hexahydro-4H-pyrano[3,2-g]pteridin-8-yl]methoxy}phosphinato)oxy]phosphinato}adenosine + H+ <-> Mo-molybdopterin + H2O + AMP in the cytosol. Adenylyl-Molybdopterin:Molybdate Molybdate Transferase (Amp-Forming) (EC 2.10.1.1), encoded by nfa:NFA_45430 or aoi:AORI_7077 or aai:AARI_04680 or iva:Isova_2221 or pmad:BAY61_28205 or lxl:KDY119_02433.
Subsystem: molybdenum cofactor biosynthesis

- S-Sulfanylglutathione + H2O + O2 -> GSH + H+ + Sulfite in the cytosol. S-sulfanylglutathione:oxygen oxidoreductase (EC 1.13.11.18), encoded by mbd:MEBOL_005093.
Subsystem: sulfide oxidation III (persulfide dioxygenase)

- O-Acetyl-L-serine + Selenide <-> Acetate + Selenocysteine in the cytosol. O3-Acetyl-L-serine acetate-lyase (adding hydrogen sulfide) (EC 2.5.1.47), encoded by svi:Svir_03020 or sesp:BN6_39490 or pfla:Pflav_073950.
Subsystem: superpathway of seleno-compound metabolism

- N-Methylputrescine + O2 -> 1-Methylpyrrolinium + NH3 + H2O2 in the cytosol. Primary-Amine Oxidase (EC 1.4.3.21), encoded by ari:UM93_06890.
- H2O + O2 + Cadaverine -> 5-Aminopentanal + NH3 + H2O2 in the cytosol. Primary-Amine Oxidase (EC 1.4.3.21), encoded by ari:UM93_06890.
Subsystem: Tropane, piperidine and pyridine alkaloid biosynthesis

- NADPH + O2 + H+ + Benzoyl-CoA -> 2,3-Dihydro-2,3-dihydroxybenzoyl-CoA + H2O + NADP in the cytosol. Benzoyl-Coa,Nadph:Oxygen Oxidoreductase (2,3-Hydroxylating) (EC 1.14.12.21, 1.14.13.208), encoded by amyy:YIM_21145.
Subsystem: benzoyl-CoA degradation I (aerobic)

- Apoprotein + Octanoyl-ACP <-> Protein N6-(octanoyl)lysine + H+ + ACP in the cytosol. octanoyl-[acp]:protein N6-octanoyltransferase (EC 2.3.1.181), encoded by aoi:AORI_5764.
Subsystem: Lipoic acid metabolism

- 3,4-Bis(7-chloroindol-3-yl)pyrrole-2,5-dicarboxylate + 4 NADH + 4 O2 + 6 H+ -> Dichloroarcyriaflavin A + 6 H2O + 4 NAD + 2 CO2 in the cytosol. Dichlorochromopyrrolate,Nadh:Oxygen 2,5-Oxidoreductase (Dichloroarcyriaflavin A-Forming) (EC 1.13.12.17), encoded by ag:BAC10676 or ag:BAC10677.
Subsystem: rebeccamycin biosynthesis

- H2O + H+ + 5-Methylthioadenosine <-> 5'-Deoxy-5'-methylthioinosine + NH3 in the cytosol. S-Methyl-5'-Thioadenosine Amidohydrolase (EC 3.5.4.31), encoded by amq:AMETH_2150 or acti:UA75_17875 or pmad:BAY61_31390.
Subsystem: S-methyl-5'-thioadenosine degradation III

- 3-Hydroxybutanoyl-CoA + NADP <-> NADPH + H+ + Acetoacetyl-CoA in the cytosol. (S)-3-Hydroxybutanoyl-CoA:NADP+ oxidoreductase (EC 1.1.1.157, 1.1.1.36), encoded by pmad:BAY61_25335 or amq:AMETH_6905 or rmr:Rmar_0752 or bsol:FSW04_25110.
Subsystem: acetyl-CoA fermentation to butanoate II

- UDP-N-acetylglucosamine + Undecaprenylphosphate <-> Undecaprenyl diphospho N-acetyl-glucosamine + UMP in the cytosol. Udp-N-Acetyl-D-Glucosamine:Undecaprenyl-Phosphate N-Acetyl-D-Glucosamine Phosphotransferase (EC 2.7.8.33), encoded by pmad:BAY61_25510 or gur:Gura_3046.
Subsystem: enterobacterial common antigen biosynthesis

- S-Adenosyl-homocysteine + H+ + BET -> Dimethylglycine + S-Adenosyl-L-methionine in the cytosol. S-adenosyl-L-methionine:N,N-dimethylglycine N-methyltransferase (EC 2.1.1.-, 2.1.1.157, 2.1.1.161), encoded by synw:SynWH8103_02186.
Subsystem: glycine betaine biosynthesis IV (from glycine)

- 4-Hydroxy-2-ketopimelate <-> Pyruvate + 4-Oxobutanoate in the cytosol. 4-Hydroxy-2-Oxo-Heptandioate Succinate Semialdehyde-Lyase (Pyruvate-Forming) (EC 4.1.2.-, 4.1.2.52), encoded by aab:A4R43_04035.
Subsystem: 4-hydroxyphenylacetate degradation

- 7alpha,12alpha-Dihydroxy-3-oxochol-4-enoate -> 12alpha-Hydroxy-3-oxochola-4,6-dienoate + H2O in the cytosol. 7alpha,12alpha-dihydroxy-3-oxochol-4-enoate hydro-lyase (EC 4.2.1.106), encoded by ag:AAC45413.
Subsystem: bile acid 7alpha-dehydroxylation

- NADPH + FMN + H+ <-> NADP + FMNH2 in the cytosol. FMN reductase (EC 1.5.1.-, 1.5.1.29, 1.5.1.38), encoded by pdx:Psed_2975 or erz:ER308_20105 or now:GBF35_40630 or sacc:EYD13_20115.
- NAD + FMNH2 <-> NADH + FMN + H+ in the cytosol. FMNH2:NAD+ oxidoreductase (EC 1.5.1.-, 1.5.1.29, 1.5.1.39), encoded by erz:ER308_20105.
Subsystem: Butirosin and neomycin biosynthesis

- O2 + Gallate -> 2-Pyrone-4,6-dicarboxylate + H2O + H+ in the cytosol. Gallate:oxygen 3,4-oxidoreductase (decyclizing) (EC 1.13.11.3), encoded by rag:B739_1836 or pmad:BAY61_09145 or svi:Svir_13020.
Subsystem: gallate degradation II

- Secologanin + Tryptamine -> Strictosidine + H2O in the cytosol. 3-alpha(S)-Strictosidine tryptamine-lyase (EC 4.3.3.2), encoded by lbl:LBL_0235.
Subsystem: Indole alkaloid biosynthesis

- ATP + Dephospho-CoA <-> 2'-(5''-triphosphoribosyl)-3'-dephospho-CoA + Adenine in the cytosol. Atp:3'-Dephospho-Coa 5-Triphosphoribosyltransferase (EC 2.4.2.52, 2.7.8.25), encoded by auh:AWM75_07060.
Subsystem: citrate lyase activation

- L-Idonate + NADP <-> 5-Dehydrogluconate + NADPH + H+ in the cytosol. L-Idonate:NADP oxidoreductase (EC 1.1.1.128, 1.1.1.264), encoded by pmad:BAY61_11230.
Subsystem: L-idonate degradation

- Hydroxyatrazine + H2O + H+ <-> N-Isopropylammelide + Ethylamine in the cytosol. 4-(Ethylamino)-2-Hydroxy-6-(Isopropylamino)-1,3,5-Triazine Ethylaminohydrolase (EC 3.5.4.43, 3.5.99.3), encoded by lit:FPZ52_15265.
- 2-Chloro-4-hydroxy-6-amino-1,3,5-triazine + H2O <-> Ammelide + H+ + Cl- in the cytosol. 4-(Ethylamino)-2-Hydroxy-6-(Isopropylamino)-1,3,5-Triazine Ethylaminohydrolase (EC 3.5.99.3), encoded by lit:FPZ52_15265.
Subsystem: Atrazine degradation

- SALC + NADH + O2 + 2 H+ -> H2O + NAD + CO2 + Catechol in the cytosol. Salicylate Nadh Oxygen Oxidoreductase 1 Hydroxylating Decarboxylating (EC 1.14.13.1), encoded by noa:BKM31_21780.
Subsystem: Dioxin degradation

- D-Ribulose5-phosphate <-> D-Arabinose5-phosphate in the cytosol. D-Arabinose-5-Phosphate Aldose-Ketose-Isomerase (EC 5.3.1.13), encoded by rce:RC1_3797.
Subsystem: superpathway of (Kdo)2-lipid A biosynthesis

- 3,5,7,9,11,13,15-Heptaoxo-hexadecanoyl-[acp] <-> 7,9,12-Octaketide intermediate 1 in the cytosol. R09259, encoded by svi:Svir_33710.
Subsystem: Biosynthesis of type II polyketide backbone

- Undecaprenyl diphospho N-acetyl-glucosamine + UDP-N-acetyl-D-mannosamine <-> N-Acetyl-beta-D-mannosaminyl-1,4-N-acetyl-D- glucosaminyldiphosphoundecaprenol + UDP in the cytosol. Udp-N-Acetyl-D-Mannosamine:N-Acetyl-Beta-D-Glucosaminyldiphosphoundecaprenol Beta-1,4-N-Acetylmannosaminyltransferase (EC 2.4.1.187), no gene assigned.
Subsystem: poly(ribitol phosphate) wall teichoic acid biosynthesis I (B. subtilis)

- 2 Fe2+ [extracellular] <-> 2 Fe2+ [cytosol]. RXN-9458.ce, no gene assigned.
Subsystem: iron reduction and absorption

- Choline [extracellular] <-> Choline [cytosol]. choline transport via diffusion (extracellular to periplasm), no gene assigned.
Subsystem: type IV lipoteichoic acid biosynthesis (S. pneumoniae)

- Isobutyryl-CoA + 3 H2O + H+ + 2 Malonyl-acyl-carrierprotein- <-> (E)-8-methyl-6-nonenoate + 4 O2 + CoA + 2 ACP in the cytosol. RXN-8926, no gene assigned.
- 9 NADPH + 8 H+ + Isobutyryl-CoA + 2 Malonyl-acyl-carrierprotein- <-> 5 H2O + 9 NADP + CoA + 2 ACP + (E)-8-methyl-6-nonenoate in the cytosol. rxn41088_c, no gene assigned.
Subsystem: capsaicin biosynthesis

- H+ + 5-phosphomevalonate -> Isopentenyl phosphate + H2O + CO2 in the cytosol. phosphomevalonate decarboxylase, no gene assigned.
Subsystem: mevalonate pathway II (archaea)

- Decanoate + ATP + ACP <-> PPi + AMP + H+ + Decanoyl-ACP in the cytosol. acyl-[acyl-carrier-protein] synthetase  (n-C10:0) (EC 6.2.1.20), no gene assigned.
Subsystem: 9-decynoate biosynthesis

- Isopentenyldiphosphate + Farnesyldiphosphate -> trans,trans,cis-Geranylgeranyl diphosphate + PPi + H+ in the cytosol. Farnesyl Diphosphate:Isopentenyl Diphosphate Farnesyl Cistransferase (EC 2.5.1.-), no gene assigned.
Subsystem: rubber biosynthesis

- Pyruvate + L-Aspartate4-semialdehyde -> Dihydrodipicolinate + 2 H2O + H+ in the cytosol. L-Aspartate-4-Semialdehyde Hydro-Lyase (Adding Pyruvate And Cyclizing) (EC 4.2.1.52), no gene assigned.
Subsystem: L-lysine biosynthesis I

- H2O + Phenylacetyl-CoA + 2 Ubiquinone-8 -> Phenylglyoxylyl-CoA + 2 Ubiquinol-8 in the cytosol. phenylacetyl-CoA dehydrogenase (EC 1.17.5.1), no gene assigned.
Subsystem: anaerobic aromatic compound degradation (Thauera aromatica)